Organism: Setaria viridis
Source: PlantRegMap
Method: promoter motif matches that lie in conserved elements or pass the FunTFBS conservation filter

Targets with a functional binding site (FunTFBS) (23):
Sevir.3G112200, Sevir.7G154900, Sevir.3G365000, Sevir.1G101700, Sevir.1G141600, Sevir.9G503600, Sevir.2G115700, Sevir.2G393900, Sevir.3G004800, Sevir.1G023000, Sevir.3G091000, Sevir.2G031600, Sevir.4G206100, Sevir.9G337000, Sevir.4G066700, Sevir.3G306400, Sevir.3G032200, Sevir.7G027100, Sevir.1G233600, Sevir.6G189800, Sevir.2G281900, Sevir.9G326700, Sevir.7G233700

Targets with a motif in a conserved element (74):
Sevir.9G579400 Sevir.5G012900 Sevir.5G042600 Sevir.2G027400 Sevir.3G166900 Sevir.9G579500 Sevir.1G275700 Sevir.7G313300 Sevir.2G450500 Sevir.9G066600 Sevir.9G202000 Sevir.9G443500 Sevir.5G137900 Sevir.3G177900 Sevir.2G344600 Sevir.3G257800 Sevir.8G011600 Sevir.3G282800 Sevir.8G156100 Sevir.2G397200 Sevir.2G182900 Sevir.3G206100 Sevir.5G343000 Sevir.6G116600 Sevir.9G074300
Sevir.9G082500 Sevir.5G033700 Sevir.9G194300 Sevir.1G052600 Sevir.5G473400 Sevir.4G264100 Sevir.5G426300 Sevir.9G505200 Sevir.5G298900 Sevir.3G234100 Sevir.9G382200 Sevir.4G018000 Sevir.4G125500 Sevir.9G534800 Sevir.5G305100 Sevir.4G299800 Sevir.8G103800 Sevir.9G333800 Sevir.9G509600 Sevir.9G089000 Sevir.9G069500 Sevir.3G290800 Sevir.2G058400 Sevir.7G185600 Sevir.6G090200
Sevir.1G312100 Sevir.3G123800 Sevir.9G295500 Sevir.2G116600 Sevir.2G308600 Sevir.9G453400 Sevir.2G440800 Sevir.3G310800 Sevir.9G023700 Sevir.1G240400 Sevir.2G295300 Sevir.5G434500 Sevir.9G038800 Sevir.5G045800 Sevir.3G343700 Sevir.3G161900 Sevir.8G040400 Sevir.6G010900 Sevir.1G318600 Sevir.1G121600 Sevir.1G019600 Sevir.9G422700 Sevir.6G023400 Sevir.4G046900

Regulon: Sevir.5G330200 targets
